AMP biosynthesis via salvage pathway in Vibrio ruber DSM 16370

Class: Purine metabolism. Proteins placed by automatic annotation (unreviewed entries).

Sub-pathway: AMP from ADP
Step 1 of 1: adenylate kinase (EC 2.7.4.3). Genes: adk (VR7878_00243, A0A1R4LA75)
  AMP + ATP = 2 ADP [RHEA:12973]

Sub-pathway: AMP from adenine
Step 1 of 1: adenine phosphoribosyltransferase (EC 2.4.2.7). Genes: apt (VR7878_02104, A0A1R4LKG5)
  AMP + diphosphate = 5-phospho-alpha-D-ribose 1-diphosphate + adenine [RHEA:16609]
